Galactose metabolism in unclassified Lachnoclostridium (metagenomic species pangenome msp_1048)
Subsystem of Gut microbiome atlas model msp_1048, a genome-scale metabolic model of unclassified Lachnoclostridium (metagenomic species pangenome msp_1048). It holds 23 reactions.
The model file names no subsystems; reactions are grouped by the subsystem or pathway that their identifiers have in BiGG, VMH, KEGG or MetaCyc, so a group may be only a fragment of its pathway.

reaction | equation | compartment | EC | gene rule | PMID
rxn00214: UDPglucose 4-epimerase | UDP-glucose <-> UDP-galactose | cytosol | 5.1.3.2 | - | -
rxn00358: UDP-D-galactopyranose furanomutase | UDP-galactose <-> UDP-D-galacto-1,4-furanose | cytosol | 5.4.99.9 | - | -
rxn00701: UDPglucose:alpha-D-galactose-1-phosphate uridylyltransferase | UDP-glucose + D-Galactose 1-phosphate <-> UDP-galactose + Glucose-1-phosphate | cytosol | 2.7.7.12 | - | -
rxn00819: Galactosylglycerol galactohydrolase | H2O + Galactosylglycerol -> Glycerol + Galactose | cytosol | 3.2.1.22 | - | -
rxn00808: ATP:D-galactose 1-phosphotransferase | ATP + Galactose -> ADP + D-Galactose 1-phosphate | cytosol | 2.7.1.6 | - | -
rxn00890: 1-alpha-D-Galactosyl-myo-inositol galactohydrolase | H2O + Galactinol -> Galactose + L-Inositol | cytosol | 3.2.1.22 | - | -
rxn00977: Epimelibiose galactohydrolase | H2O + Epimelibiose -> Galactose + D-Mannose | cytosol | 3.2.1.22 | - | -
rxn02093: Melibiitol galactohydrolase | H2O + Melibiitol -> Galactose + Sorbitol | cytosol | 3.2.1.22 | - | -
rxn02173: D-Galactonate hydro-lyase | D-Galactonate -> H2O + 2-Dehydro-3-deoxy-D-galactonate | cytosol | 4.2.1.6 | - | -
rxn02318: D-Galactose 6-phosphate ketol-isomerase | 6-Phospho-D-galactose <-> D-Tagatose 6-phosphate | cytosol | 5.3.1.26 | - | -
rxn02314: ATP:D-tagatose-6-phosphate 1-phosphotransferase | ATP + D-Tagatose 6-phosphate -> ADP + D-Tagatose 1,6-biphosphate | cytosol | 2.7.1.11, 2.7.1.144, 2.7.1.145, 2.7.1.56 | - | -
rxn02317: ITP:D-Tagatose 6-phosphate 1-phosphotransferase | ITP + D-Tagatose 6-phosphate <-> IDP + D-Tagatose 1,6-biphosphate | cytosol | 2.7.1.11 | - | -
rxn02315: CTP:D-Tagatose 6-phosphate 1-phosphotransferase | CTP + D-Tagatose 6-phosphate -> CDP + D-Tagatose 1,6-biphosphate | cytosol | 2.7.1.11 | - | -
rxn02316: UTP:D-Tagatose 6-phosphate 1-phosphotransferase | UTP + D-Tagatose 6-phosphate -> UDP + D-Tagatose 1,6-biphosphate | cytosol | 2.7.1.11 | - | -
rxn02596: a-galactosidase (stachyose) | H2O + Stachyose -> Galactose + Melitose | cytosol | 3.2.1.22 | - | -
rxn00818: Raffinose galactohydrolase | H2O + Melitose -> Sucrose + Galactose | cytosol | 3.2.1.22 | - | -
rxn00575: alpha-D-Glucoside glucohydrolase | H2O + Sucrose -> D-Glucose + D-Fructose | cytosol | 3.2.1.20, 3.2.1.26, 3.2.1.48 | - | -
rxn01737: Raffinose fructohydrolase | H2O + Melitose -> D-Fructose + Melibiose | cytosol | 3.2.1.26 | - | -
rxn00817: alpha-D-Glucoside glucohydrolase | H2O + Melibiose -> D-Glucose + Galactose | cytosol | 3.2.1.20, 3.2.1.22 | - | -
rxn02597: Stachyose fructohydrolase | H2O + Stachyose -> D-Fructose + Manninotriose | cytosol | 3.2.1.26 | - | -
rxn03838 | H2O + Manninotriose -> Galactose + Melibiose | cytosol | 3.2.1.22 | - | -
rxn11878: Protein-N(pai)-phosphohistidine:N-Acetyl-D-galactosamine | H+ + N-Acetyl-D-chondrosamine + Protein N-pros-phosphohistidine -> N-Acetyl-D-galactosamine 6-phosphate + Protein histidine | cytosol | 2.7.1.69 | - | -
rxn03504: N-Acetyl-D-galactosamine 6-phosphate amidohydrolase | H2O + N-Acetyl-D-galactosamine 6-phosphate -> Acetate + D-Galactosamine 6-phosphate | cytosol | 3.5.1.25 | - | -